Nucleotide Salvage Pathway in Fervidicola ferrireducens Y170
Subsystem of EMBL GEMs Fervidicola ferrireducens Y170, a genome-scale metabolic model of Fervidicola ferrireducens Y170. It holds 86 reactions and 38 genes.
The model file names no subsystems; reactions are grouped by the subsystem or pathway that their identifiers have in BiGG, VMH, KEGG or MetaCyc, so a group may be only a fragment of its pathway.

1. Adenylate kinase, EC 2.7.4.3
   AMP + ATP ⇌ 2 ADP  (cytosol)
   Genes: WP_066354043.1

2. Adentylate kinase (GTP), EC 2.7.4.4
   AMP + GTP ⇌ ADP + GDP  (cytosol)
   Genes: WP_066354043.1

3. Adenylate cyclase, EC 4.6.1.1
   ATP → CAMP + Diphosphate  (cytosol)
   Genes: WP_066352592.1

4. 3',5'-cyclic-nucleotide phosphodiesterase, EC 3.1.4.53
   CAMP + H2O → AMP + H+  (cytosol)
   Genes: WP_066354783.1

5. ATP amine hydrolysis (spontaneous), EC 3.5.4.18
   ATP + H+ + H2O → ITP + Ammonium  (cytosol)
   Genes: none (spontaneous)

6. Adentylate kinase (ITP)
   AMP + ITP ⇌ ADP + IDP  (cytosol)
   Genes: WP_066354043.1

7. Nucleoside triphosphate pyrophosphorylase (itp), EC 3.6.1.8
   H2O + ITP → H+ + IMP + Diphosphate  (cytosol)
   Genes: WP_066351993.1 or WP_066354482.1

8. 5'-nucleotidase (IMP), EC 3.1.3.5
   H2O + IMP → Inosine + Phosphate  (cytosol)
   Genes: WP_066355466.1

9. Purine-nucleoside phosphorylase (Inosine), EC 2.4.2.15
   Inosine + Phosphate ⇌ Hypoxanthine + Alpha-D-Ribose 1-phosphate  (cytosol)
   Genes: WP_066352963.1

10. Hypoxanthine phosphoribosyltransferase (Hypoxanthine), EC 2.4.2.8
   Hypoxanthine + 5-Phospho-alpha-D-ribose 1-diphosphate → IMP + Diphosphate  (cytosol)
   Genes: WP_066355162.1

11. Purine-nucleoside phosphorylase (Deoxyinosine), EC 2.4.2.4
   Deoxyinosine + Phosphate ⇌ 2-Deoxy-D-ribose 1-phosphate + Hypoxanthine  (cytosol)
   Genes: WP_066352963.1

12. Deoxyuridine phosphorylase, EC 2.4.2.4
   Deoxyuridine + Phosphate ⇌ 2-Deoxy-D-ribose 1-phosphate + Uracil  (cytosol)
   Genes: WP_066352961.1 or WP_066352963.1

13. Purine-nucleoside phosphorylase (Deoxyadenosine), EC 2.4.2.1
   Deoxyadenosine + Phosphate ⇌ 2-Deoxy-D-ribose 1-phosphate + Adenine  (cytosol)
   Genes: WP_066352963.1

14. Purine-nucleoside phosphorylase (Deoxyguanosine), EC 2.4.2.4
   Deoxyguanosine + Phosphate ⇌ 2-Deoxy-D-ribose 1-phosphate + Guanine  (cytosol)
   Genes: WP_066352963.1

15. Thymidine phosphorylase, EC 2.4.2.4
   Phosphate + Thymidine ⇌ 2-Deoxy-D-ribose 1-phosphate + Thymine  (cytosol)
   Genes: WP_066352961.1

16. Guanine phosphoribosyltransferase, EC 2.4.2.8
   Guanine + 5-Phospho-alpha-D-ribose 1-diphosphate → GMP + Diphosphate  (cytosol)
   Genes: WP_066351904.1 or WP_066355162.1

17. Guanylate kinase (GMP:ATP), EC 2.7.4.8
   ATP + GMP ⇌ ADP + GDP  (cytosol)
   Genes: WP_066354143.1

18. 5'-nucleotidase (GMP), EC 3.1.3.5
   GMP + H2O → Guanosine + Phosphate  (cytosol)
   Genes: WP_066355466.1

19. Purine-nucleoside phosphorylase (Guanosine), EC 2.4.2.15
   Guanosine + Phosphate ⇌ Guanine + Alpha-D-Ribose 1-phosphate  (cytosol)
   Genes: WP_066352963.1

20. Purine-nucleoside phosphorylase (Adenosine), EC 2.4.2.1
   Adenosine + Phosphate ⇌ Adenine + Alpha-D-Ribose 1-phosphate  (cytosol)
   Genes: WP_066352963.1

21. Adenine phosphoribosyltransferase, EC 2.4.2.8
   Adenine + 5-Phospho-alpha-D-ribose 1-diphosphate → AMP + Diphosphate  (cytosol)
   Genes: WP_066351904.1

22. Purine-nucleoside phosphorylase (Xanthosine), EC 2.4.2.1
   Phosphate + Xanthosine ⇌ Alpha-D-Ribose 1-phosphate + Xanthine  (cytosol)
   Genes: WP_066352963.1

23. Pyrimidine-nucleoside phosphorylase (uracil), EC 2.4.2.3
   Phosphate + Uridine ⇌ Alpha-D-Ribose 1-phosphate + Uracil  (cytosol)
   Genes: WP_066352961.1

24. Dihydrouracil dehydrogenase (NAD), EC 1.3.1.1
   5,6-dihydrouracil + NAD+ ⇌ H+ + NADH + Uracil  (cytosol)

25. Uracil phosphoribosyltransferase, EC 2.4.2.9
   5-Phospho-alpha-D-ribose 1-diphosphate + Uracil → Diphosphate + UMP  (cytosol)
   Genes: WP_066352371.1 or WP_066354136.1

26. 5'-nucleotidase (UMP), EC 3.1.3.5
   H2O + UMP → Phosphate + Uridine  (cytosol)
   Genes: WP_066355466.1

27. Uridine kinase  ATPUridine, EC 2.7.1.48
   ATP + Uridine → ADP + H+ + UMP  (cytosol)
   Genes: WP_066350994.1

28. UMP kinase, EC 2.7.4.4
   ATP + UMP ⇌ ADP + UDP  (cytosol)
   Genes: WP_066351693.1 or WP_066354434.1

29. Uridine kinase (GTP:Uridine), EC 2.7.1.48
   GTP + Uridine → GDP + H+ + UMP  (cytosol)
   Genes: WP_066350994.1

30. Xanthine phosphoribosyltransferase, EC 2.4.2.8
   5-Phospho-alpha-D-ribose 1-diphosphate + Xanthine → Diphosphate + Xanthosine 5'-phosphate  (cytosol)
   Genes: WP_066352455.1

31. 5'-nucleotidase (XMP), EC 3.1.3.5
   H2O + Xanthosine 5'-phosphate → Phosphate + Xanthosine  (cytosol)
   Genes: WP_066355466.1

32. Cytosine deaminase, EC 3.5.4.1
   Cytosine + H+ + H2O → Ammonium + Uracil  (cytosol)
   Genes: WP_083515112.1

33. Cytidylate kinase (CMP), EC 2.7.4.25
   ATP + CMP ⇌ ADP + CDP  (cytosol)
   Genes: WP_066354434.1

34. Nucleoside-diphosphate kinase (ATP:CDP), EC 2.7.4.6
   ATP + CDP ⇌ ADP + CTP  (cytosol)
   Genes: WP_066350925.1

35. Nucleoside triphosphate pyrophosphorylase (ctp), EC 3.6.1.8
   CTP + H2O → CMP + H+ + Diphosphate  (cytosol)
   Genes: WP_066354482.1

36. Ribonucleoside triphosphate reductase  CTP, EC 1.17.4.2
   CTP + Reduced thioredoxin → DCTP + H2O + Oxidized thioredoxin  (cytosol)
   Genes: WP_066355014.1

37. Nucleoside-diphosphate kinase (ATP:dCDP), EC 2.7.4.6
   ATP + DCDP ⇌ ADP + DCTP  (cytosol)
   Genes: WP_066350925.1

38. Nucleoside triphosphate pyrophosphorylase (dctp), EC 3.6.1.65
   DCTP + H2O → DCMP + H+ + Diphosphate  (cytosol)
   Genes: WP_066353584.1 or WP_066354482.1

39. Cytidylate kinase (dCMP), EC 2.7.4.25
   ATP + DCMP ⇌ ADP + DCDP  (cytosol)
   Genes: WP_066354434.1

40. 5'-nucleotidase (dCMP), EC 3.1.3.89
   DCMP + H2O → Deoxycytidine + Phosphate  (cytosol)
   Genes: WP_066355466.1

41. Deoxycytidine deaminase, EC 3.5.4.5
   Deoxycytidine + H+ + H2O → Deoxyuridine + Ammonium  (cytosol)
   Genes: WP_083515066.1

42. Deoxyuridine kinase (ATP:Deoxyuridine), EC 2.7.1.21
   ATP + Deoxyuridine → ADP + DUMP + H+  (cytosol)
   Genes: WP_066355016.1

43. 5'-nucleotidase (dUMP), EC 3.1.3.89
   DUMP + H2O → Deoxyuridine + Phosphate  (cytosol)
   Genes: WP_066355466.1

44. Thymidylate synthase, EC 2.1.1.45
   DUMP + 5,10-Methylenetetrahydrofolate → 7,8-Dihydrofolate + DTMP  (cytosol)
   Genes: WP_066355590.1 or WP_083515176.1

45. DTMP kinase, EC 2.7.4.9
   ATP + DTMP ⇌ ADP + DTDP  (cytosol)
   Genes: WP_066353734.1

46. Nucleoside-diphosphate kinase (ATP:dTDP), EC 2.7.4.6
   ATP + DTDP ⇌ ADP + DTTP  (cytosol)
   Genes: WP_066350925.1

47. Nucleoside triphosphate pyrophosphorylase (dttp), EC 3.6.1.19
   DTTP + H2O → DTMP + H+ + Diphosphate  (cytosol)
   Genes: WP_066353584.1 or WP_066354482.1

48. 5'-nucleotidase (dTMP), EC 3.1.3.89
   DTMP + H2O → Phosphate + Thymidine  (cytosol)
   Genes: WP_066355466.1

49. Thymidine kinase (ATP:thymidine), EC 2.7.1.21
   ATP + Thymidine → ADP + DTMP + H+  (cytosol)
   Genes: WP_066355016.1

50. Uridylate kinase (dUMP), EC 2.7.4.9
   ATP + DUMP ⇌ ADP + DUDP  (cytosol)
   Genes: WP_066351693.1 or WP_066353734.1 or WP_066354434.1

51. Nucleoside-diphosphate kinase (ATP:dUDP), EC 2.7.4.6
   ATP + DUDP ⇌ ADP + DUTP  (cytosol)
   Genes: WP_066350925.1

52. DUTP diphosphatase, EC 3.6.1.23
   DUTP + H2O → DUMP + H+ + Diphosphate  (cytosol)
   Genes: WP_066353444.1 or WP_066353584.1

53. Ribonucleoside-diphosphate reductase (CDP), EC 1.17.4.1
   CDP + Reduced thioredoxin → DCDP + H2O + Oxidized thioredoxin  (cytosol)
   Genes: WP_066352432.1 or WP_083515116.1

54. Diguanylate cyclase
   2 GTP → 2 Diphosphate + Cyclic diguanosine monophosphate  (cytosol)
   Genes: WP_066350724.1 or WP_066351582.1 or WP_066353137.1 or WP_066353168.1 or WP_066353482.1 or WP_083515089.1

55. GTP amine hydrolysis (spontaneous)
   GTP + H+ + H2O → Ammonium + XTP  (cytosol)
   Genes: none (spontaneous)

56. Nucleoside triphosphate pyrophosphorylase (xtp), EC 3.6.1.66
   H2O + XTP → H+ + Diphosphate + Xanthosine 5'-phosphate  (cytosol)
   Genes: WP_066351993.1

57. Linear diguanylate phosphodiesterase
   H2O + 5-Phosphoguanylyl(3->5)guanosine → 2 GMP + H+  (cytosol)

58. Nucleoside-diphosphate kinase (ATP:GDP), EC 2.7.4.6
   ATP + GDP ⇌ ADP + GTP  (cytosol)
   Genes: WP_066350925.1

59. Nucleoside-diphosphate kinase (ATP:UDP), EC 2.7.4.6
   ATP + UDP ⇌ ADP + UTP  (cytosol)
   Genes: WP_066350925.1

60. Nucleoside triphosphate pyrophosphorylase (utp), EC 3.6.1.8
   H2O + UTP → H+ + Diphosphate + UMP  (cytosol)
   Genes: WP_066354482.1

61. Ribonucleoside triphosphate reductase  UTP, EC 1.17.4.2
   Reduced thioredoxin + UTP → DUTP + H2O + Oxidized thioredoxin  (cytosol)
   Genes: WP_066355014.1

62. Nicotinate-nucleotide adenylyltransferase, EC 2.7.7.18
   ATP + H+ + Nicotinate D-ribonucleotide ⇌ Deamino-NAD+ + Diphosphate  (cytosol)
   Genes: WP_083515190.1

63. 5'-nucleotidase (CMP), EC 3.1.3.91
   CMP + H2O → Cytidine + Phosphate  (cytosol)
   Genes: WP_066355466.1

64. Cytidine deaminase, EC 3.5.4.5
   Cytidine + H+ + H2O → Ammonium + Uridine  (cytosol)
   Genes: WP_083515066.1

65. Cytidine kinase (GTP), EC 2.7.1.48
   Cytidine + GTP → CMP + GDP + H+  (cytosol)
   Genes: WP_066350994.1

66. 5'-nucleotidase (AMP), EC 3.1.3.5
   AMP + H2O → Adenosine + Phosphate  (cytosol)
   Genes: WP_066355466.1

67. Adenosine kinase, EC 2.7.1.74
   Adenosine + ATP → ADP + AMP + H+  (cytosol)
   Genes: WP_066354043.1

68. Nucleoside triphosphate pyrophosphorylase (gtp), EC 3.6.1.8
   GTP + H2O → GMP + H+ + Diphosphate  (cytosol)
   Genes: WP_066354482.1

69. Nucleoside triphosphate pyrophosphorylase (atp), EC 3.6.1.8
   ATP + H2O → AMP + H+ + Diphosphate  (cytosol)
   Genes: WP_066354482.1

70. Ribonucleoside-diphosphate reductase (ADP), EC 1.17.4.1
   ADP + Reduced thioredoxin → DADP + H2O + Oxidized thioredoxin  (cytosol)
   Genes: WP_066352432.1 or WP_083515116.1

71. Deoxyadenylate kinase, EC 2.7.4.3
   ATP + DAMP ⇌ ADP + DADP  (cytosol)
   Genes: WP_066350592.1 or WP_066354043.1

72. Nucleoside-diphosphate kinase (ATP:dADP), EC 2.7.4.6
   ATP + DADP ⇌ ADP + DATP  (cytosol)
   Genes: WP_066350925.1

73. DATP amine hydrolysis (spontaneous)
   DATP + H+ + H2O → DITP + Ammonium  (cytosol)
   Genes: none (spontaneous)

74. Nucleoside triphosphate pyrophosphorylase (ditp), EC 3.6.1.66
   DITP + H2O → DIMP + H+ + Diphosphate  (cytosol)
   Genes: WP_066351993.1 or WP_066354482.1

75. 5'-nucleotidase (dIMP)
   DIMP + H2O → Deoxyinosine + Phosphate  (cytosol)

76. Nucleoside triphosphate pyrophosphorylase (datp), EC 3.6.1.19
   DATP + H2O → DAMP + H+ + Diphosphate  (cytosol)
   Genes: WP_066354482.1

77. 5'-nucleotidase (dAMP), EC 3.1.3.89
   DAMP + H2O → Deoxyadenosine + Phosphate  (cytosol)
   Genes: WP_066355466.1

78. Ribonucleoside-diphosphate reductase (GDP), EC 1.17.4.1
   GDP + Reduced thioredoxin → DGDP + H2O + Oxidized thioredoxin  (cytosol)
   Genes: WP_066352432.1 or WP_083515116.1

79. Deoxyguanylate kinase (dGMP:ATP), EC 2.7.4.8
   ATP + DGMP ⇌ ADP + DGDP  (cytosol)
   Genes: WP_066354143.1

80. Nucleoside-diphosphate kinase (ATP:dGDP), EC 2.7.4.6
   ATP + DGDP ⇌ ADP + DGTP  (cytosol)
   Genes: WP_066350925.1

81. Nucleoside triphosphate pyrophosphorylase (dgtp), EC 3.6.1.19
   DGTP + H2O → DGMP + H+ + Diphosphate  (cytosol)
   Genes: WP_066354482.1

82. 5'-nucleotidase (dGMP), EC 3.1.3.89
   DGMP + H2O → Deoxyguanosine + Phosphate  (cytosol)
   Genes: WP_066355466.1

83. Nucleoside triphosphate tripolyhydrolase, EC 3.1.5.1
   DGTP + H2O → Deoxyguanosine + Inorganic triphosphate  (cytosol)
   Genes: WP_066351106.1

84. Ribonucleoside-diphosphate reductase (UDP), EC 1.17.4.1
   Reduced thioredoxin + UDP → DUDP + H2O + Oxidized thioredoxin  (cytosol)
   Genes: WP_066352432.1 or WP_083515116.1

85. Ribonucleoside triphosphate reductase  ATP, EC 1.17.4.2
   ATP + Reduced thioredoxin → DATP + H2O + Oxidized thioredoxin  (cytosol)
   Genes: WP_066355014.1

86. Ribonucleoside triphosphate reductase  GTP, EC 1.17.4.2
   GTP + Reduced thioredoxin → DGTP + H2O + Oxidized thioredoxin  (cytosol)
   Genes: WP_066355014.1